DUMP biosynthesis in Tribolium castaneum

Class: Pyrimidine metabolism. Proteins placed by automatic annotation (unreviewed entries).

Sub-pathway: dUMP from dCTP (dUTP route)
Step 2 of 2: dUTP diphosphatase (EC 3.6.1.23). Genes: AUGUSTUS-3.0.2_08662 (TcasGA2_TC008662, D6WT48)
  dUTP + H2O = dUMP + diphosphate + H(+) [RHEA:10248]
